Polypeptide chain elongation in Pseudolysobacter antarcticus

Class: Protein biosynthesis. Proteins placed by automatic annotation (unreviewed entries).

Other members. Genes: efp (ELE36_12460, A0A411HKP3)
